Eppin
Organism: Rattus norvegicus (translated from human by orthology)
Identifier: D4A2Z2
Protein name: Eppin

Regulation collected from pathway and interaction resources:
E2f4 regulates transcription of Eppin [HTRIdb; PMID 17531812]